Wybutosine-tRNA(Phe) biosynthesis in Colletotrichum sublineola

Class: tRNA modification. Proteins placed by automatic annotation (unreviewed entries).

Member: tRNA 4-demethylwyosine synthase (AdoMet-dependent) (EC 4.1.3.44). Genes: CSUB01_00246 (A0A066XL81)
  N(1)-methylguanosine(37) in tRNA(Phe) + pyruvate + S-adenosyl-L-methionine = 4-demethylwyosine(37) in tRNA(Phe) + 5'-deoxyadenosine + L-methionine + CO2 + H2O [RHEA:36347]
Member: tRNA(Phe) (4-demethylwyosine(37)-C(7)) aminocarboxypropyltransferase (EC 2.5.1.114). Genes: CSUB01_01814 (A0A066X051)
  4-demethylwyosine(37) in tRNA(Phe) + S-adenosyl-L-methionine = 4-demethyl-7-[(3S)-3-amino-3-carboxypropyl]wyosine(37) in tRNA(Phe) + S-methyl-5'-thioadenosine + H(+) [RHEA:36355]
Member: tRNA(Phe) {7-[3-amino-3-(methoxycarbonyl)propyl]wyosine(37)-N}-methoxycarbonyltransferase (EC 2.3.1.231); tRNA(Phe) [7-(3-amino-3-carboxypropyl)wyosine(37)-O]-methyltransferase (EC 2.1.1.290). Genes: CSUB01_04847 (A0A066X4Q4)
  7-[(3S)-(3-amino-3-methoxycarbonyl)propyl]wyosine(37) in tRNA(Phe) + S-adenosyl-L-methionine + CO2 = wybutosine(37) in tRNA(Phe) + S-adenosyl-L-homocysteine + 2 H(+) [RHEA:37119]
  7-[(3S)-3-amino-3-carboxypropyl]wyosine(37) in tRNA(Phe) + S-adenosyl-L-methionine = 7-[(3S)-(3-amino-3-methoxycarbonyl)propyl]wyosine(37) in tRNA(Phe) + S-adenosyl-L-homocysteine [RHEA:36903]
